# Virion - Lassa virus and SFTS virus - Ochotona princeps (American pika)
KEGG pathway opi03273
Organism: Ochotona princeps (American pika) (Eukaryotes > Animals > Mammals > Lagomorpha)
Genes are placed on KEGG's reference pathway by orthology. The organism may not use every step.
Class: Genetic Information Processing > Information processing in viruses

[Genes]
* DAG1 (101526389): dystroglycan 1 [K06265]
* TFRC (101519979): transferrin receptor protein 1 [K06503]
* LAMP1 (101523975): lysosome-associated membrane glycoprotein 1 [K06528]
* LAMP2 (101536682): lysosome-associated membrane glycoprotein 2 isoform X4 [K06528]
* 101519562: CD209 antigen-like protein C [K06563]
* 101519809: CD209 antigen-like protein E [K06563]
* NRP2 (101536296): neuropilin-2 isoform X1 [K06819]
* MYH11 (101516265): myosin-11 isoform X1 [K10352]
* MYH14 (101517353): myosin-14 isoform X1 [K10352]
* MYH10 (101521747): myosin-10 isoform X1 [K10352]
* MYH9 (101535376): myosin-9 [K10352]
* PCDH9 (101526771): protocadherin delta 1 [K16498]
* PCDH20 (101527267): protocadherin delta 1 [K16498]
* PCDH1 (101527305): protocadherin delta 1 [K16498]
* PCDH7 (101527869): protocadherin delta 1 [K16498]
* PCDH11X (101536212): protocadherin delta 1 [K16498]
